Glycine, serine and threonine metabolism - Mycoplasmopsis bovigenitalium
KEGG pathway mbov00260
Organism: Mycoplasmopsis bovigenitalium (Prokaryotes > Bacteria > Mycoplasmatota > Mycoplasmopsis)
The steps and any description are KEGG's general ones. This genome's genes are matched to them by orthology.
Class: Metabolism > Amino acid metabolism

Reactions:
Glycine <=> L-Serine. 5,10-Methylenetetrahydrofolate + Glycine + H2O <=> Tetrahydrofolate + L-Serine (R00945, EC 2.1.2.1). Catalysed by glycine hydroxymethyltransferase: MBVG596_0233.
Dihydrolipoylprotein => Lipoylprotein. Dihydrolipoylprotein + NAD+ <=> Lipoylprotein + NADH + H+ (R03815, EC 1.8.1.4). Catalysed by dihydrolipoyl dehydrogenase: MBVG596_0232, MBVG596_0674.
L-Serine => L-Tryptophan. L-Serine + Indoleglycerol phosphate <=> L-Tryptophan + D-Glyceraldehyde 3-phosphate + H2O (R02722, EC 4.2.1.20). Catalysed by tryptophan synthase beta chain: MBVG596_1009.
